MapMan bin: RNA processing > mRNA silencing > miRNA pathway > miRNA uridylation and cytidylation
Species: Pisum sativum
Database: MapMan bin assignment (PLAZA 5.0)
Identifier: 16.9.2.9
Parent bin: RNA processing > mRNA silencing > miRNA pathway
Child terms with annotated genes: RNA processing > mRNA silencing > miRNA pathway > miRNA uridylation and cytidylation > uridylyltransferase (HESO1) (1); RNA processing > mRNA silencing > miRNA pathway > miRNA uridylation and cytidylation > uridylyltransferase (URT1) (1)

RNA processing > mRNA silencing > miRNA pathway > miRNA uridylation and cytidylation > uridylyltransferase (HESO1) (1):
- Psat0s4218g0040

RNA processing > mRNA silencing > miRNA pathway > miRNA uridylation and cytidylation > uridylyltransferase (URT1) (1):
- Psat4g150880
